Pathway: Lysine degradation - Pseudomonas juntendi
KEGG pathway pju00310
Organism: Pseudomonas juntendi (Prokaryotes > Bacteria > other Gammaproteobacteria > Pseudomonas)
The steps and any description are KEGG's general ones. This genome's genes are matched to them by orthology.
Class: Metabolism > Amino acid metabolism

## Lysine degradation, bacteria, L-lysine => glutarate => succinate/acetyl-CoA (module M00957, complete in this genome)
1. L-Lysine => 5-Aminopentanamide. L-Lysine + Oxygen <=> 5-Aminopentanamide + CO2 + H2O (R00449, EC 1.13.12.2). Catalysed by lysine 2-monooxygenase: L1P09_01790.
2. 5-Aminopentanamide => 5-Aminopentanoate. 5-Aminopentanamide + H2O <=> 5-Aminopentanoate + Ammonia (R02273, EC 3.5.1.30). Catalysed by 5-aminopentanamidase: L1P09_01785.
3. 5-Aminopentanoate <=> 5-Oxopentanoate. 5-Aminopentanoate + 2-Oxoglutarate <=> 5-Oxopentanoate + L-Glutamate (R02274, EC 2.6.1.48). Catalysed by 5-aminovalerate/4-aminobutyrate aminotransferase: gabT (L1P09_00865).
4. 5-Oxopentanoate <=> Glutarate. 5-Oxopentanoate + NAD+ + H2O <=> Glutarate + NADH + H+ (R02401, EC 1.2.1.20). Catalysed by succinate-semialdehyde dehydrogenase / glutarate-semialdehyde dehydrogenase: gabD (L1P09_00860), L1P09_11435.
5. Glutarate + 2-Oxoglutarate => (S)-2-Hydroxyglutarate + Succinate. Reaction R12216. No gene is listed for this step.
6. (S)-2-Hydroxyglutarate => 2-Oxoglutarate. Reaction R12217. No gene is listed for this step.
7. From the product of step 4: Glutarate => Glutaryl-CoA. Glutarate + Succinyl-CoA <=> Glutaryl-CoA + Succinate (R13035, EC 2.8.3.-). Catalysed by glutaryl-CoA transferase: L1P09_00590.
8. Glutaryl-CoA => Crotonoyl-CoA. Glutaryl-CoA + Electron-transferring flavoprotein <=> Crotonoyl-CoA + Reduced electron-transferring flavoprotein + CO2 (R02488, EC 1.3.8.6). Catalysed by glutaryl-CoA dehydrogenase: L1P09_00585.
9. Crotonoyl-CoA => (S)-3-Hydroxybutanoyl-CoA. (S)-3-Hydroxybutanoyl-CoA <=> Crotonoyl-CoA + H2O (R03026, EC 4.2.1.17). Catalysed by enoyl-CoA hydratase: L1P09_09390; 3-hydroxyacyl-CoA dehydrogenase / enoyl-CoA hydratase / 3-hydroxybutyryl-CoA epimerase / enoyl-CoA isomerase: fadB (L1P09_07880).
10. (S)-3-Hydroxybutanoyl-CoA <=> Acetoacetyl-CoA. (S)-3-Hydroxybutanoyl-CoA + NAD+ <=> Acetoacetyl-CoA + NADH + H+ (R01975, EC 1.1.1.35). Catalysed by 3-hydroxyacyl-CoA dehydrogenase / enoyl-CoA hydratase / 3-hydroxybutyryl-CoA epimerase / enoyl-CoA isomerase: fadB.
11. Acetoacetyl-CoA => Acetyl-CoA. 2 Acetyl-CoA <=> CoA + Acetoacetyl-CoA (R00238, EC 2.3.1.9). Catalysed by acetyl-CoA C-acetyltransferase: L1P09_02805, L1P09_09380, L1P09_10220, L1P09_14625, L1P09_21225.

## Lysine degradation, bacteria, L-lysine => D-lysine => succinate (module M00960, partly present)
1. L-Lysine <=> D-Lysine. Reaction R00460. No gene is listed for this step.
2. D-Lysine <=> 6-Amino-2-oxohexanoate (R13034). Catalysed by D-lysine oxidase: L1P09_10460.
3. 6-Amino-2-oxohexanoate => Delta1-Piperideine-2-carboxylate. 6-Amino-2-oxohexanoate <=> Delta1-Piperideine-2-carboxylate + H2O (R04175). Non-enzymatic.
4. Delta1-Piperideine-2-carboxylate => L-Pipecolate. L-Pipecolate + NADP+ <=> Delta1-Piperideine-2-carboxylate + NADPH + H+ (R02203, EC 1.5.1.21). Catalysed by delta1-piperideine-2-carboxylate reductase: L1P09_10485.
5. L-Pipecolate => (S)-2,3,4,5-Tetrahydropyridine-2-carboxylate. (S)-2,3,4,5-Tetrahydropyridine-2-carboxylate <=> L-Pipecolate (R08414). Catalysed by L-pipecolate oxidase: L1P09_24520.
6. (S)-2,3,4,5-Tetrahydropyridine-2-carboxylate => L-2-Aminoadipate 6-semialdehyde. Reaction R02317. No gene is listed for this step.
7. L-2-Aminoadipate 6-semialdehyde => L-2-Aminoadipate. Reaction R13037. No gene is listed for this step.
8. L-2-Aminoadipate <=> 2-Oxoadipate. L-2-Aminoadipate + 2-Oxoglutarate <=> 2-Oxoadipate + L-Glutamate (R01939, EC 2.6.1.39). Catalysed by 2-aminoadipate transaminase: L1P09_09225.
9. 2-Oxoadipate => (R)-2-Hydroxyglutarate. 2-Oxoadipate + Oxygen <=> (R)-2-Hydroxyglutarate + CO2 (R13011, EC 1.13.11.93). Catalysed by 2-oxoadipate dioxygenase/decarboxylase: L1P09_24535.
10. (R)-2-Hydroxyglutarate <=> 2-Oxoglutarate (R13036, EC 1.1.-.-). Catalysed by (R)-2-hydroxyglutarate dehydrogenase: L1P09_17735.
11. 2-Oxoglutarate => Succinate. Reaction R12216. No gene is listed for this step.

## Further reactions
  [Dihydrolipoyllysine-residue succinyltransferase] S-glutaryldihydrolipoyllysine => Glutaryl-CoA. Glutaryl-CoA + Enzyme N6-(dihydrolipoyl)lysine <=> CoA + [Dihydrolipoyllysine-residue succinyltransferase] S-glutaryldihydrolipoyllysine (R02571, EC 2.3.1.61). Catalysed by 2-oxoglutarate dehydrogenase E2 component (dihydrolipoamide succinyltransferase): odhB (L1P09_16530).
  Enzyme N6-(dihydrolipoyl)lysine => Enzyme N6-(lipoyl)lysine. Enzyme N6-(dihydrolipoyl)lysine + NAD+ <=> Enzyme N6-(lipoyl)lysine + NADH + H+ (R07618, EC 1.8.1.4). Catalysed by dihydrolipoyl dehydrogenase: lpdA (L1P09_16525), lpdA (L1P09_17560), lpdA (L1P09_25085).
  5-Aminopentanal => 5-Aminopentanoate. 5-Aminopentanal + NAD+ + H2O <=> 5-Aminopentanoate + NADH + H+ (R12215, EC 1.2.1.19). Catalysed by aminobutyraldehyde dehydrogenase: L1P09_04955.
  4-Trimethylammoniobutanal => 4-Trimethylammoniobutanoate. 4-Trimethylammoniobutanal + NAD+ + H2O <=> 4-Trimethylammoniobutanoate + NADH + H+ (R03283, EC 1.2.1.3). Catalysed by aldehyde dehydrogenase (NAD+): L1P09_15230.

## Modules complete in this genome
  Lysine degradation, bacteria, L-lysine => glutarate => succinate/acetyl-CoA (M00957)
